Cysteine Metabolism in Borreliella garinii CIP 103362
Subsystem of EMBL GEMs Borreliella garinii CIP 103362, a genome-scale metabolic model of Borreliella garinii CIP 103362. It holds 4 reactions and 3 genes.
The model file names no subsystems; reactions are grouped by the subsystem or pathway that their identifiers have in BiGG, VMH, KEGG or MetaCyc, so a group may be only a fragment of its pathway.

1. Cysteine synthase  Thiosulfate, EC 2.5.1.47, 2.5.1.49, 4.2.99.8
   O-Acetyl-L-serine + Reduced thioredoxin + Thiosulfate ⇌ Acetate + L-Cysteine + H+ + Sulfite + Oxidized thioredoxin  (cytosol)

2. Alanyl aminopeptidase (cys-gly), EC 3.4.13.18
   Cys-Gly + H2O → L-Cysteine + Glycine  (cytosol)
   Genes: WP_029346401.1

3. Sulfate adenyltransferase, EC 2.7.7.4
   ATP + GTP + H2O + Sulfate → Adenosine 5'-phosphosulfate + GDP + Phosphate + Diphosphate  (cytosol)
   Genes: tuf

4. O-acetyl-L-serine sulfhydrylase, EC 2.5.1.47
   O-Acetyl-L-serine + Thiosulfate → Acetate + S-Sulfo-L-cysteine  (cytosol)
   Genes: WP_032985607.1

Genes: WP_029346401.1, tuf, WP_032985607.1